Organism: Snodgrassella communis. Proteins placed by automatic annotation (unreviewed entries).

Sub-pathway: 2-amino-4-hydroxy-6-hydroxymethyl-7,8-dihydropteridine diphosphate from 7,8-dihydroneopterin triphosphate
Step 3 of 4: dihydroneopterin aldolase (EC 4.1.2.25); 7,8-dihydroneopterin epimerase (EC 5.1.99.8). Genes: SALWKB29_1734 (A0A066TIJ5)
  7,8-dihydroneopterin = 6-hydroxymethyl-7,8-dihydropterin + glycolaldehyde [RHEA:10540]
  7,8-dihydroneopterin = 7,8-dihydromonapterin [RHEA:45328]

Sub-pathway: 7,8-dihydrofolate from 2-amino-4-hydroxy-6-hydroxymethyl-7,8-dihydropteridine diphosphate and 4-aminobenzoate
Step 1 of 2: dihydropteroate synthase (EC 2.5.1.15). Genes: SALWKB29_1738 (A0A836MQ75)
  (7,8-dihydropterin-6-yl)methyl diphosphate + 4-aminobenzoate = 7,8-dihydropteroate + diphosphate [RHEA:19949]
Step 2 of 2: tetrahydrofolate synthase (EC 6.3.2.17); dihydrofolate synthase (EC 6.3.2.12). Genes: SALWKB29_0186 (A0A066TF11)
  (6S)-5,6,7,8-tetrahydrofolyl-(gamma-L-Glu)(n) + L-glutamate + ATP = (6S)-5,6,7,8-tetrahydrofolyl-(gamma-L-Glu)(n+1) + ADP + phosphate + H(+) [RHEA:10580]
  7,8-dihydropteroate + L-glutamate + ATP = 7,8-dihydrofolate + ADP + phosphate + H(+) [RHEA:23584]
  10-formyltetrahydrofolyl-(gamma-L-Glu)(n) + L-glutamate + ATP = 10-formyltetrahydrofolyl-(gamma-L-Glu)(n+1) + ADP + phosphate + H(+) [RHEA:51904]
  (6R)-5,10-methylenetetrahydrofolyl-(gamma-L-Glu)(n) + L-glutamate + ATP = (6R)-5,10-methylenetetrahydrofolyl-(gamma-L-Glu)(n+1) + ADP + phosphate + H(+) [RHEA:51912]

Sub-pathway: 5,6,7,8-tetrahydrofolate from 7,8-dihydrofolate
Step 1 of 1: dihydrofolate reductase (EC 1.5.1.3). Genes: SALWKB29_0873 (A0A066TP07)
  (6S)-5,6,7,8-tetrahydrofolate + NADP(+) = 7,8-dihydrofolate + NADPH + H(+) [RHEA:15009]

Not placed at a step:
Other members. Genes: SALWKB29_0523 (A0A066TC23)

Pathway: tetrahydrofolate biosynthesis (cofactor biosynthesis) in Snodgrassella communis.
